Organism: Rattus norvegicus (translated from human by orthology)
Evidence: text mining, prediction, high-throughput screens or automatic expansion of pathway diagrams; not curated as such by hand

Text-mined or predicted regulation:
Transcription factors without a cited paper, each regulates transcription of [this gene product]: Egr1, Hnf4a, Tfap2c [PAZAR, DoRothEA confidence D]

Target: Rundc3a
Identifier: F1LRZ9